Organism: Homo sapiens
Evidence: text mining, prediction, high-throughput screens or automatic expansion of pathway diagrams; not curated as such by hand

Text-mined or predicted regulation:
- Transcription factors without a cited paper, each regulates transcription of [this gene product]: CTCF [PAZAR, DoRothEA confidence D]

Intercellular roles and location: intracellular

Target: KRTAP29-1
Identifier: A8MX34
Protein name: Keratin-associated protein 29-1